# Protein translocation > nucleus > nucleocytoplasmic transport

Organism: Salvia bowleyana
Source: MapMan bin assignment (PLAZA 5.0)

Protein translocation > nucleus > nucleocytoplasmic transport > nuclear pore complex (NPC) (34):
- SalBow1G0987
- SalBow1G1005
- SalBow1G2757
- SalBow1G3663
- SalBow1G5517
- SalBow1G6094
- SalBow1G6937
- SalBow1G7588
- SalBow1G7939
- SalBow2G1418
- SalBow2G1612
- SalBow2G2019
- SalBow2G2685
- SalBow3G1183
- SalBow3G2955
- SalBow5G0986
- SalBow5G1215
- SalBow5G1255
- SalBow5G2126
- SalBow5G3148
- SalBow5G3891
- SalBow5G4162
- SalBow5G5111
- SalBow5G5560
- SalBow6G0003
- SalBow6G2443
- SalBow6G3234
- SalBow6G5043
- SalBow6G6137
- SalBow6G6502
- SalBow6G6809
- SalBow7G0967
- SalBow7G1588
- SalBow7G1889

Protein translocation > nucleus > nucleocytoplasmic transport > cargo receptor activities (27):
- SalBow1G8529
- SalBow2G0371
- SalBow2G2087
- SalBow2G2478
- SalBow2G2624
- SalBow3G0266
- SalBow3G0919
- SalBow3G1351
- SalBow3G1611
- SalBow3G4066
- SalBow4G1044
- SalBow4G1750
- SalBow4G2026
- SalBow4G2224
- SalBow4G2365
- SalBow4G2586
- SalBow5G0005
- SalBow5G1634
- SalBow5G4342
- SalBow6G0288
- SalBow6G0725
- SalBow6G5091
- SalBow6G5354
- SalBow8G0469
- SalBow8G4145
- SalBow8G4829
- SalBow8G4857

Protein translocation > nucleus > nucleocytoplasmic transport > GTPase (Ran) (2):
SalBow4G0910 SalBow8G0996

Protein translocation > nucleus > nucleocytoplasmic transport > Ran-activating protein (Ran-GAP) (2):
SalBow4G2940, SalBow2G1111

Protein translocation > nucleus > nucleocytoplasmic transport > Ran-activation accessory protein (RanBP1) (2):
- SalBow1G5097
- SalBow4G0243

Protein translocation > nucleus > nucleocytoplasmic transport > RanGDP-specific nuclear import factor (NTF2) (3):
SalBow4G0489 SalBow4G2270 SalBow8G4475

Identifier: 23.5.1
Parent bin: Protein translocation > nucleus
Child terms with annotated genes: Protein translocation > nucleus > nucleocytoplasmic transport > nuclear pore complex (NPC) (34); Protein translocation > nucleus > nucleocytoplasmic transport > cargo receptor activities (27); Protein translocation > nucleus > nucleocytoplasmic transport > GTPase (Ran) (2); Protein translocation > nucleus > nucleocytoplasmic transport > Ran-activating protein (Ran-GAP) (2); Protein translocation > nucleus > nucleocytoplasmic transport > Ran-activation accessory protein (RanBP1) (2); Protein translocation > nucleus > nucleocytoplasmic transport > RanGDP-specific nuclear import factor (NTF2) (3)
